Protein lipoylation via endogenous pathway in Vibrio caribbeanicus ATCC BAA-2122

Class: Protein modification. Proteins placed by automatic annotation (unreviewed entries).

Sub-pathway: protein N(6)-(lipoyl)lysine from octanoyl-[acyl-carrier-protein]
Step 1 of 2: lipoyl(octanoyl) transferase (EC 2.3.1.181). Genes: lipB (VIBC2010_09137, E3BII1)
  octanoyl-[ACP] + L-lysyl-[protein] = N(6)-octanoyl-L-lysyl-[protein] + holo-[ACP] + H(+) [RHEA:17665]
Step 2 of 2: lipoyl synthase (EC 2.8.1.8). Genes: lipA (VIBC2010_09142, E3BII2)
  [[Fe-S] cluster scaffold protein carrying a second [4Fe-4S](2+) cluster] + N(6)-octanoyl-L-lysyl-[protein] + 2 oxidized [2Fe-2S]-[ferredoxin] + 2 S-adenosyl-L-methionine + 4 H(+) = [[Fe-S] cluster scaffold protein] + N(6)-[(R)-dihydrolipoyl]-L-lysyl-[protein] + 4 Fe(3+) + 2 hydrogen sulfide + 2 5'-deoxyadenosine + 2 L-methionine + 2 reduced [2Fe-2S]-[ferredoxin] [RHEA:16585]
